A KEGG organism pathway
Organism: Puccinia triticina (wheat leaf rust) (Eukaryotes > Fungi > Basidiomycetes > Pucciniomycetes)
The steps and any description are KEGG's general ones. This genome's genes are matched to them by orthology.

Reactions:
* 1D-myo-Inositol 3-phosphate => myo-Inositol. 1D-myo-Inositol 3-phosphate + H2O <=> myo-Inositol + Orthophosphate (R01187, EC 3.1.3.25). Catalysed by myo-inositol-1(or 4)-monophosphatase: PtA15_7A29.
* myo-Inositol + CDP-diacylglycerol => 1-Phosphatidyl-D-myo-inositol. CDP-diacylglycerol + myo-Inositol <=> CMP + 1-Phosphatidyl-D-myo-inositol (R01802, EC 2.7.8.11). Catalysed by CDP-diacylglycerol--inositol 3-phosphatidyltransferase: PtA15_7A79.
* 1-Phosphatidyl-D-myo-inositol => 1,2-Diacyl-sn-glycerol + Inositol 1-phosphate. 1-Phosphatidyl-D-myo-inositol + H2O <=> Inositol 1-phosphate + 1,2-Diacyl-sn-glycerol (R03332, EC 3.1.4.11). Catalysed by phosphatidylinositol phospholipase C, delta: PtA15_18A149.
* Inositol 1-phosphate => myo-Inositol. Inositol 1-phosphate + H2O <=> myo-Inositol + Orthophosphate (R01185, EC 3.1.3.25). Catalysed by myo-inositol-1(or 4)-monophosphatase: PtA15_7A29.
* Phosphatidate => CDP-diacylglycerol. CTP + Phosphatidate <=> Diphosphate + CDP-diacylglycerol (R01799, EC 2.7.7.41). Catalysed by phosphatidate cytidylyltransferase: PtA15_8A76.
* 1-Phosphatidyl-D-myo-inositol => 1-Phosphatidyl-1D-myo-inositol 4-phosphate. ATP + 1-Phosphatidyl-D-myo-inositol <=> ADP + 1-Phosphatidyl-1D-myo-inositol 4-phosphate (R03361, EC 2.7.1.67). Catalysed by phosphatidylinositol 4-kinase A: PtA15_7A650; phosphatidylinositol 4-kinase type 2: PtA15_12A494.
* 1-Phosphatidyl-1D-myo-inositol 4-phosphate => 1-Phosphatidyl-D-myo-inositol 4,5-bisphosphate. ATP + 1-Phosphatidyl-1D-myo-inositol 4-phosphate <=> ADP + 1-Phosphatidyl-D-myo-inositol 4,5-bisphosphate (R03469, EC 2.7.1.68). Catalysed by 1-phosphatidylinositol-4-phosphate 5-kinase: PtA15_2A164.
* 1-Phosphatidyl-D-myo-inositol 4,5-bisphosphate => D-myo-Inositol 1,4,5-trisphosphate + 1,2-Diacyl-sn-glycerol. 1-Phosphatidyl-D-myo-inositol 4,5-bisphosphate + H2O <=> D-myo-Inositol 1,4,5-trisphosphate + 1,2-Diacyl-sn-glycerol (R03435, EC 3.1.4.11). Catalysed by phosphatidylinositol phospholipase C, delta: PtA15_18A149.
* myo-Inositol 4-phosphate => myo-Inositol. myo-Inositol 4-phosphate + H2O <=> myo-Inositol + Orthophosphate (R01186, EC 3.1.3.25). Catalysed by myo-inositol-1(or 4)-monophosphatase: PtA15_7A29.
* 1D-myo-Inositol 1,3,4,6-tetrakisphosphate => 1D-myo-Inositol 1,3,4,5,6-pentakisphosphate. ATP + 1D-myo-Inositol 1,3,4,6-tetrakisphosphate <=> ADP + 1D-myo-Inositol 1,3,4,5,6-pentakisphosphate (R03478, EC 2.7.1.140). Catalysed by inositol-polyphosphate multikinase: PtA15_7A828.
* 1D-myo-Inositol 1,3,4,5,6-pentakisphosphate => Phytic acid. Phytic acid + ADP <=> 1D-myo-Inositol 1,3,4,5,6-pentakisphosphate + ATP (R05202, EC 2.7.1.158). Catalysed by inositol-pentakisphosphate 2-kinase: PtA15_7A719.
* Phytic acid => 1-Diphosinositol pentakisphosphate. ATP + Phytic acid <=> ADP + 1-Diphosinositol pentakisphosphate (R05799, EC 2.7.4.24). Catalysed by inositol-hexakisphosphate/diphosphoinositol-pentakisphosphate 1-kinase: PtA15_6A153.
* 1-Diphosinositol pentakisphosphate => 1D-myo-Inositol 1,5-bis(diphosphate) 2,3,4,6-tetrakisphosphate. ATP + 1-Diphosinositol pentakisphosphate <=> ADP + 1D-myo-Inositol 1,5-bis(diphosphate) 2,3,4,6-tetrakisphosphate (R10548, EC 2.7.4.21). Catalysed by inositol-hexakisphosphate 5-kinase: PtA15_8A227.
* Phytic acid => 5-PP-InsP5. ATP + Phytic acid <=> ADP + 5-PP-InsP5 (R09087, EC 2.7.4.21). Catalysed by inositol-hexakisphosphate 5-kinase: PtA15_8A227.
* 5-PP-InsP5 => 1D-myo-Inositol 1,5-bis(diphosphate) 2,3,4,6-tetrakisphosphate. ATP + 5-PP-InsP5 <=> ADP + 1D-myo-Inositol 1,5-bis(diphosphate) 2,3,4,6-tetrakisphosphate (R08964, EC 2.7.4.24). Catalysed by inositol-hexakisphosphate/diphosphoinositol-pentakisphosphate 1-kinase: PtA15_6A153.
* 1D-myo-Inositol 1,3,4,5-tetrakisphosphate => 1D-myo-Inositol 1,3,4,5,6-pentakisphosphate. ATP + 1D-myo-Inositol 1,3,4,5-tetrakisphosphate <=> ADP + 1D-myo-Inositol 1,3,4,5,6-pentakisphosphate (R10953, EC 2.7.1.151). Catalysed by inositol-polyphosphate multikinase: PtA15_7A828.
* D-myo-Inositol 1,4,5-trisphosphate => 1D-myo-Inositol 1,4,5,6-tetrakisphosphate. ATP + D-myo-Inositol 1,4,5-trisphosphate <=> ADP + 1D-myo-Inositol 1,4,5,6-tetrakisphosphate (R05800, EC 2.7.1.151). Catalysed by inositol-polyphosphate multikinase: PtA15_7A828.
* 1D-myo-Inositol 1,4,5,6-tetrakisphosphate => 1D-myo-Inositol 1,3,4,5,6-pentakisphosphate. ATP + 1D-myo-Inositol 1,4,5,6-tetrakisphosphate <=> ADP + 1D-myo-Inositol 1,3,4,5,6-pentakisphosphate (R05801, EC 2.7.1.151). Catalysed by inositol-polyphosphate multikinase: PtA15_7A828.
* 1-Phosphatidyl-D-myo-inositol 4,5-bisphosphate => 1-Phosphatidyl-1D-myo-inositol 4-phosphate. 1-Phosphatidyl-D-myo-inositol 4,5-bisphosphate + H2O <=> 1-Phosphatidyl-1D-myo-inositol 4-phosphate + Orthophosphate (R04404, EC 3.1.3.36). Catalysed by inositol polyphosphate 5-phosphatase INPP5B/F: PtA15_12A318; synaptojanin: PtA15_17A176.
* 1-Phosphatidyl-D-myo-inositol => 1-Phosphatidyl-1D-myo-inositol 3-phosphate. ATP + 1-Phosphatidyl-D-myo-inositol <=> ADP + 1-Phosphatidyl-1D-myo-inositol 3-phosphate (R03362, EC 2.7.1.137). Catalysed by phosphatidylinositol 3-kinase: PtA15_15A142, PtA15_2A240.
* 1-Phosphatidyl-1D-myo-inositol 3-phosphate => 1-Phosphatidyl-1D-myo-inositol 3,5-bisphosphate. ATP + 1-Phosphatidyl-1D-myo-inositol 3-phosphate <=> ADP + 1-Phosphatidyl-1D-myo-inositol 3,5-bisphosphate (R05802, EC 2.7.1.150). Catalysed by 1-phosphatidylinositol-3-phosphate 5-kinase: PtA15_5A322.
* 1-Phosphatidyl-1D-myo-inositol 3,5-bisphosphate => 1-Phosphatidyl-1D-myo-inositol 5-phosphate. 1-Phosphatidyl-1D-myo-inositol 3,5-bisphosphate + H2O <=> 1-Phosphatidyl-1D-myo-inositol 5-phosphate + Orthophosphate (R10928, EC 3.1.3.95). Catalysed by myotubularin-related protein 6/7/8: PtA15_18A449.
* Phosphatidylinositol-3,4,5-trisphosphate => 1-Phosphatidyl-1D-myo-inositol 3,4-bisphosphate. Phosphatidylinositol-3,4,5-trisphosphate + H2O <=> 1-Phosphatidyl-1D-myo-inositol 3,4-bisphosphate + Orthophosphate (R09827, EC 3.1.3.36). Catalysed by inositol polyphosphate 5-phosphatase INPP5B/F: PtA15_12A318; synaptojanin: PtA15_17A176.
* 1-Phosphatidyl-1D-myo-inositol 4-phosphate => 1,2-Diacyl-sn-glycerol + 1D-myo-Inositol 1,4-bisphosphate. 1-Phosphatidyl-1D-myo-inositol 4-phosphate + H2O <=> 1D-myo-Inositol 1,4-bisphosphate + 1,2-Diacyl-sn-glycerol (R10952, EC 3.1.4.11). Catalysed by phosphatidylinositol phospholipase C, delta: PtA15_18A149.
* 1-Phosphatidyl-1D-myo-inositol 4-phosphate => 1-Phosphatidyl-D-myo-inositol. 1-Phosphatidyl-1D-myo-inositol 4-phosphate + H2O <=> 1-Phosphatidyl-D-myo-inositol + Orthophosphate (R11680, EC 3.1.3.-). Catalysed by phosphatidylinositol 4-phosphatase: PtA15_11A390.
* 1-Phosphatidyl-D-myo-inositol => 1-Phosphatidyl-1D-myo-inositol 5-phosphate. ATP + 1-Phosphatidyl-D-myo-inositol <=> ADP + 1-Phosphatidyl-1D-myo-inositol 5-phosphate (R10951, EC 2.7.1.150). Catalysed by 1-phosphatidylinositol-3-phosphate 5-kinase: PtA15_5A322.

Other genes on the map:
* PtA15_6A270: uncharacterized protein [K02677; EC 2.7.11.13]
* PtA15_11A599: calmodulin [K02183]
* PtA15_4A373: uncharacterized protein [K02183]

The pathway described above: Phosphatidylinositol signaling system - Puccinia triticina (wheat leaf rust)
KEGG pathway ptrc04070
Class: Environmental Information Processing > Signal transduction
